Pathway: Glycerophospholipid metabolism - Naegleria gruberi
KEGG pathway ngr00564
Organism: Naegleria gruberi (Eukaryotes > Protists > Heterolobosea > Tetramitia)
Derived from the reference map by orthology, which does not show that the pathway is active here.
Class: Metabolism > Lipid metabolism

Phosphatidylcholine (PC) biosynthesis, PE => PC (module M00091, complete in this genome)
1. Phosphatidylethanolamine => Phosphatidyl-N-methylethanolamine. S-Adenosyl-L-methionine + Phosphatidylethanolamine <=> S-Adenosyl-L-homocysteine + Phosphatidyl-N-methylethanolamine (R02056, EC 2.1.1.17). Catalysed by phosphatidylethanolamine/phosphatidyl-N-methylethanolamine N-methyltransferase: AM15 (NAEGRDRAFT_4009); phosphatidylethanolamine N-methyltransferase: NAEGRDRAFT_59633.
2. Phosphatidyl-N-methylethanolamine => Phosphatidyl-N-dimethylethanolamine. S-Adenosyl-L-methionine + Phosphatidyl-N-methylethanolamine <=> S-Adenosyl-L-homocysteine + Phosphatidyl-N-dimethylethanolamine (R03424, EC 2.1.1.71). Catalysed by phosphatidylethanolamine/phosphatidyl-N-methylethanolamine N-methyltransferase: AM15.
3. Phosphatidyl-N-dimethylethanolamine => Phosphatidylcholine. S-Adenosyl-L-methionine + Phosphatidyl-N-dimethylethanolamine <=> S-Adenosyl-L-homocysteine + Phosphatidylcholine (R01320, EC 2.1.1.71). Catalysed by phosphatidylethanolamine/phosphatidyl-N-methylethanolamine N-methyltransferase: AM15.

Phosphatidylethanolamine (PE) biosynthesis, ethanolamine => PE (module M00092, complete in this genome)
1. Ethanolamine => Ethanolamine phosphate. ATP + Ethanolamine <=> ADP + Ethanolamine phosphate (R01468, EC 2.7.1.82). Catalysed by ethanolamine kinase: NAEGRDRAFT_29355, NAEGRDRAFT_69776.
2. Ethanolamine phosphate => CDP-ethanolamine. CTP + Ethanolamine phosphate <=> Diphosphate + CDP-ethanolamine (R02038, EC 2.7.7.14). Catalysed by ethanolamine-phosphate cytidylyltransferase: NAEGRDRAFT_60866.
3. CDP-ethanolamine => Phosphatidylethanolamine. CDP-ethanolamine + 1,2-Diacyl-sn-glycerol <=> CMP + Phosphatidylethanolamine (R02057, EC 2.7.8.1). Catalysed by ethanolaminephosphotransferase: NAEGRDRAFT_48997, NAEGRDRAFT_60329, NAEGRDRAFT_65877, NAEGRDRAFT_73108.

Phosphatidylethanolamine (PE) biosynthesis, PA => PS => PE (module M00093, partly present)
1. Phosphatidate => CDP-diacylglycerol. CTP + Phosphatidate <=> Diphosphate + CDP-diacylglycerol (R01799, EC 2.7.7.41). Catalysed by phosphatidate cytidylyltransferase: NAEGRDRAFT_70855.
2. CDP-diacylglycerol => Phosphatidylserine. Reaction R01800. No gene is listed for this step.
3. Phosphatidylserine => Phosphatidylethanolamine. Phosphatidylserine <=> Phosphatidylethanolamine + CO2 (R02055, EC 4.1.1.65). Catalysed by phosphatidylserine decarboxylase: NAEGRDRAFT_79922.

Further reactions
* Choline phosphate => CDP-choline. CTP + Choline phosphate <=> Diphosphate + CDP-choline (R01890, EC 2.7.7.15). Catalysed by choline-phosphate cytidylyltransferase: NAEGRDRAFT_3398.
* Phosphatidylcholine => Phosphatidate. Phosphatidylcholine + H2O <=> Phosphatidate + Choline (R01310, EC 3.1.4.4). Catalysed by phospholipase D1/2: NAEGRDRAFT_30788, NAEGRDRAFT_76072, NAEGRDRAFT_78738; phospholipase D3/4: NAEGRDRAFT_78323.
* Phosphatidate => 1,2-Diacyl-sn-glycerol. Phosphatidate + H2O <=> 1,2-Diacyl-sn-glycerol + Orthophosphate (R02239, EC 3.1.3.4). Catalysed by phosphatidate phosphatase LPIN: NAEGRDRAFT_66400; diacylglycerol diphosphate phosphatase / phosphatidate phosphatase: NAEGRDRAFT_68337.
* Phosphatidylcholine => 1-Acyl-sn-glycero-3-phosphocholine. Phosphatidylcholine + H2O <=> 1-Acyl-sn-glycero-3-phosphocholine + Fatty acid (R01315, EC 3.1.1.4). Catalysed by secretory phospholipase A2: NAEGRDRAFT_66966, NAEGRDRAFT_75332.
* 1-Acyl-sn-glycero-3-phosphocholine => Phosphatidylcholine. Acyl-CoA + 1-Acyl-sn-glycero-3-phosphocholine <=> CoA + Phosphatidylcholine (R01318, EC 2.3.1.23). Catalysed by lysophospholipid acyltransferase: NAEGRDRAFT_33112.
* Phosphatidylcholine => 1-Acyl-sn-glycero-3-phosphocholine. Phosphatidylcholine + Sterol <=> 1-Acyl-sn-glycero-3-phosphocholine + Steryl ester (R02114, EC 2.3.1.43). Catalysed by lecithin-cholesterol acyltransferase: NAEGRDRAFT_67947, NAEGRDRAFT_67955.
* 1-Acyl-sn-glycero-3-phosphocholine => sn-Glycero-3-phosphocholine. 1-Acyl-sn-glycero-3-phosphocholine + H2O <=> sn-Glycero-3-phosphocholine + Fatty acid (R02746, EC 3.1.1.5). Catalysed by lysophospholipase I: NAEGRDRAFT_50617; lysophospholipase III: NAEGRDRAFT_63473.
* sn-Glycero-3-phosphocholine => sn-Glycerol 3-phosphate + Choline. sn-Glycero-3-phosphocholine + H2O <=> Choline + sn-Glycerol 3-phosphate (R01030, EC 3.1.4.46). Catalysed by glycerophosphoryl diester phosphodiesterase: NAEGRDRAFT_46919.
* Glycerone phosphate => Acylglycerone phosphate. Acyl-CoA + Glycerone phosphate <=> CoA + Acylglycerone phosphate (R01013, EC 2.3.1.42). Catalysed by glyceronephosphate O-acyltransferase: NAEGRDRAFT_103, NAEGRDRAFT_77877.
* 1-Acyl-sn-glycerol 3-phosphate => Phosphatidate. Phosphatidate + CoA <=> 1-Acyl-sn-glycerol 3-phosphate + Acyl-CoA (R02241, EC 2.3.1.51). Catalysed by lysophosphatidate acyltransferase: NAEGRDRAFT_48049; lysophospholipid acyltransferase: NAEGRDRAFT_33112.
* sn-Glycerol 3-phosphate <=> Glycerone phosphate. sn-Glycerol 3-phosphate + FAD <=> Glycerone phosphate + FADH2 (R00848, EC 1.1.5.3). Catalysed by glycerol-3-phosphate dehydrogenase: NAEGRDRAFT_29597, NAEGRDRAFT_80825.
* sn-Glycerol 3-phosphate => 1-Acyl-sn-glycerol 3-phosphate. sn-Glycerol 3-phosphate + Acyl-CoA <=> 1-Acyl-sn-glycerol 3-phosphate + CoA (R00851, EC 2.3.1.15). Catalysed by glycerol-3-phosphate O-acyltransferase 3/4: NAEGRDRAFT_81782.
* Phosphatidylethanolamine => Phosphatidate. Phosphatidylethanolamine + H2O <=> Ethanolamine + Phosphatidate (R02051, EC 3.1.4.4). Catalysed by phospholipase D1/2: NAEGRDRAFT_30788, NAEGRDRAFT_76072, NAEGRDRAFT_78738; phospholipase D3/4: NAEGRDRAFT_78323.
* Phosphatidylethanolamine => Ethanolamine phosphate + 1,2-Diacyl-sn-glycerol. Phosphatidylethanolamine + H2O <=> 1,2-Diacyl-sn-glycerol + Ethanolamine phosphate (R02052, EC 3.1.4.62). Catalysed by ceramide phosphoethanolamine synthase / phosphatidylethanolamine phospholipase C: AM16 (NAEGRDRAFT_48624), NAEGRDRAFT_63877, NAEGRDRAFT_65584, NAEGRDRAFT_69483, NAEGRDRAFT_73813.
* Ethanolamine phosphate => Acetaldehyde. Ethanolamine phosphate + H2O <=> Acetaldehyde + Ammonia + Orthophosphate (R00748, EC 4.2.3.2). Catalysed by ethanolamine-phosphate phospho-lyase: NAEGRDRAFT_1387.
* Phosphatidylethanolamine => 1-Acyl-sn-glycero-3-phosphoethanolamine. Phosphatidylethanolamine + H2O <=> 1-Acyl-sn-glycero-3-phosphoethanolamine + Fatty acid (R02053, EC 3.1.1.4). Catalysed by secretory phospholipase A2: NAEGRDRAFT_66966, NAEGRDRAFT_75332.
* 1-Acyl-sn-glycero-3-phosphoethanolamine => sn-Glycero-3-phosphoethanolamine. 1-Acyl-sn-glycero-3-phosphoethanolamine + H2O <=> Fatty acid + sn-Glycero-3-phosphoethanolamine (R03416, EC 3.1.1.5). Catalysed by lysophospholipase I: NAEGRDRAFT_50617.
* sn-Glycero-3-phosphoethanolamine => Ethanolamine + sn-Glycerol 3-phosphate. sn-Glycero-3-phosphoethanolamine + H2O <=> Ethanolamine + sn-Glycerol 3-phosphate (R01470, EC 3.1.4.46). Catalysed by glycerophosphoryl diester phosphodiesterase: NAEGRDRAFT_46919.
* 1-Acyl-sn-glycero-3-phosphoethanolamine => Phosphatidylethanolamine. Phosphatidylethanolamine + CoA <=> 1-Acyl-sn-glycero-3-phosphoethanolamine + Acyl-CoA (R04480, EC 2.3.1.23). Catalysed by lysophospholipid acyltransferase: NAEGRDRAFT_33112.
* Phosphatidylethanolamine => Phosphatidylserine. Phosphatidylethanolamine + L-Serine <=> Phosphatidylserine + Ethanolamine (R07376, EC 2.7.8.29). Catalysed by phosphatidylserine synthase 2: NAEGRDRAFT_82113.
* Monolysocardiolipin => Cardiolipin. Acyl-CoA + Monolysocardiolipin <=> CoA + Cardiolipin (R09037, EC 2.3.1.-). Catalysed by monolysocardiolipin acyltransferase: NAEGRDRAFT_31186.
* CDP-diacylglycerol => 1-Phosphatidyl-D-myo-inositol. CDP-diacylglycerol + myo-Inositol <=> CMP + 1-Phosphatidyl-D-myo-inositol (R01802, EC 2.7.8.11). Catalysed by CDP-diacylglycerol--inositol 3-phosphatidyltransferase: NAEGRDRAFT_72744.
* 1-Acylglycerophosphoinositol => 1-Phosphatidyl-D-myo-inositol. Acyl-CoA + 1-Acylglycerophosphoinositol <=> CoA + 1-Phosphatidyl-D-myo-inositol (R09034, EC 2.3.1.-). Catalysed by lysophospholipid acyltransferase: NAEGRDRAFT_33112.
* 1-Acyl-sn-glycero-3-phosphoserine => Phosphatidylserine. Acyl-CoA + 1-Acyl-sn-glycero-3-phosphoserine <=> CoA + Phosphatidylserine (R09035, EC 2.3.1.-). Catalysed by lysophospholipid acyltransferase: NAEGRDRAFT_33112.
* 1-Acyl-sn-glycero-3-phosphoglycerol => Phosphatidylglycerol. Acyl-CoA + 1-Acyl-sn-glycero-3-phosphoglycerol <=> CoA + Phosphatidylglycerol (R09036, EC 2.3.1.-). Catalysed by lysophospholipid acyltransferase: NAEGRDRAFT_33112.
* L-Serine => Ethanolamine. L-Serine <=> Ethanolamine + CO2 (R12757, EC 4.1.1.-). Catalysed by serine decarboxylase: NAEGRDRAFT_36109.

Modules complete in this genome
* Phosphatidylcholine (PC) biosynthesis, PE => PC (M00091)
* Phosphatidylethanolamine (PE) biosynthesis, ethanolamine => PE (M00092)
